Arginine biosynthesis - Aphis gossypii (cotton aphid)
KEGG pathway ags00220
Organism: Aphis gossypii (cotton aphid) (Eukaryotes > Animals > Insects > other Insecta)
The steps and any description are KEGG's general ones. This genome's genes are matched to them by orthology.
Class: Metabolism > Amino acid metabolism

Reactions:
* Ammonia => L-Glutamine. ATP + L-Glutamate + Ammonia <=> ADP + Orthophosphate + L-Glutamine (R00253, EC 6.3.1.2). Catalysed by glutamine synthetase: Gs2 (114129360).
* L-Glutamine => Carbamoyl phosphate. 2 ATP + L-Glutamine + HCO3- + H2O <=> 2 ADP + Orthophosphate + L-Glutamate + Carbamoyl phosphate (R00575, EC 6.3.5.5). Catalysed by carbamoyl-phosphate synthase / aspartate carbamoyltransferase / dihydroorotase: rudimentary (114131175).
* N-Acetylornithine => L-Ornithine. N-Acetylornithine + H2O <=> Acetate + L-Ornithine (R00669, EC 3.5.1.14). Catalysed by aminoacylase: 114123475, 114123476, 114123487.
* L-Glutamate <=> Ammonia. L-Glutamate + NAD+ + H2O <=> 2-Oxoglutarate + Ammonia + NADH + H+ (R00243, EC 1.4.1.3). Catalysed by glutamate dehydrogenase (NAD(P)+): Gdh (114128528).
* L-Glutamate <=> Ammonia. L-Glutamate + NADP+ + H2O <=> 2-Oxoglutarate + Ammonia + NADPH + H+ (R00248, EC 1.4.1.3). Catalysed by glutamate dehydrogenase (NAD(P)+): Gdh.
* L-Arginine <=> L-Citrulline. 2 L-Arginine + 4 Oxygen + 3 NADPH + 3 H+ <=> 2 Nitric oxide + 2 L-Citrulline + 3 NADP+ + 4 H2O (R00557, EC 1.14.13.39). Catalysed by nitric-oxide synthase, brain: Nos (114128082).
* L-Glutamine => Ammonia. L-Glutamine + H2O <=> L-Glutamate + Ammonia (R00256, EC 6.3.5.5). Catalysed by carbamoyl-phosphate synthase / aspartate carbamoyltransferase / dihydroorotase: rudimentary.
* 2-Oxoglutarate => L-Glutamate. L-Alanine + 2-Oxoglutarate <=> Pyruvate + L-Glutamate (R00258, EC 2.6.1.2). Catalysed by alanine transaminase: 114122348.
* 2-Oxoglutarate => L-Glutamate. L-Aspartate + 2-Oxoglutarate <=> Oxaloacetate + L-Glutamate (R00355, EC 2.6.1.1). Catalysed by aspartate aminotransferase, cytoplasmic: Got1 (114127965), 114130486, 114130497; aspartate aminotransferase, mitochondrial: Got2 (114127060).
